# Coenzyme metabolism > prenylquinone biosynthesis > ubiquinone biosynthesis > C-methyltransferase (COQ5)

Organism: Medicago truncatula
Source: MapMan bin assignment (PLAZA 5.0)

Genes assigned to this bin (1):
- Medtr4g009880

Identifier: 7.8.3.3
Parent bin: Coenzyme metabolism > prenylquinone biosynthesis > ubiquinone biosynthesis
